Pathway: ABC transporters - Rubrobacter radiotolerans
KEGG pathway rrd02010
Organism: Rubrobacter radiotolerans (Prokaryotes > Bacteria > Actinomycetota > Rubrobacter)
The steps and any description are KEGG's general ones. This genome's genes are matched to them by orthology.
Class: Environmental Information Processing > Membrane transport

Interactions and regulation (reference wiring, genes placed by orthology):
Key: -> activation, -| inhibition, => induced expression, =| repressed expression, --- binding, -+- dissociation, ..> indirect effect, -/- lost interaction, ... state change.
Orthophosphate is linked to the complex of RradSPS_0704 [pstB] + RradSPS_0703 [pstA] + RradSPS_0702 [pstC] + RradSPS_0701 [pstS] (relation type not given)
Orthophosphoric monoester is linked to the complex of RradSPS_1019 [phnC] + RradSPS_1018 [phnE] + RradSPS_1020 [phnD] (relation type not given)
4-Amino-5-hydroxymethyl-2-methylpyrimidine/N-Formyl-4-amino-5-aminomethyl-2-methylpyrimidine is linked to the complex of RradSPS_2435 [thiX] + RradSPS_2434 [thiY] (relation type not given)
Lipo-oligosaccharide is linked to the complex of RradSPS_1109 [nodI] + RradSPS_1108 [nodJ] (relation type not given)
Fe3+ is linked to the complex of RradSPS_1163 [afuC] + RradSPS_1164 [afuB] + RradSPS_1165 [afuA] (relation type not given)
Molybdate is linked to the complex of RradSPS_3066 [modB] + RradSPS_3065 [modA] (relation type not given)
Maltose/Maltodextrin is linked to RradSPS_1770 [msmX] (relation type not given)
Betaine/Choline/L-Proline is linked to the complex of RradSPS_0045 [proV] + RradSPS_0044 [proW] + RradSPS_0041 [proX] group (RradSPS_0041 [proX], RradSPS_0042 [proX], RradSPS_0043 [proX], RradSPS_0645 [proX], RradSPS_0646 [proX]) (relation type not given)
Betaine/Choline/L-Proline is linked to the complex of RradSPS_0896 [opuA]/RradSPS_2078 [opuA] + RradSPS_0894 [opuBD] group (RradSPS_0894 [opuBD], RradSPS_0895 [opuBD], RradSPS_2077 [opuBD], RradSPS_2079 [opuBD]) + RradSPS_0893 [opuC]/RradSPS_2076 [opuC] (relation type not given)
Galactose oligosaccharide/Cyclomaltodextrin/Maltodextrin is linked to RradSPS_1770 [msmX] (relation type not given)
L-Valine/L-Leucine/L-Isoleucine is linked to the complex of RradSPS_1678 [livF]/RradSPS_1808 [livF] + RradSPS_1809 [livG] + RradSPS_1810 [livM] + RradSPS_1811 [livH] + RradSPS_1812 [livK] (relation type not given)
Melibiose/Raffinose/Isomaltotriose is linked to RradSPS_1770 [msmX] (relation type not given)
Mannitol/D-Sorbitol is linked to RradSPS_1770 [msmX] (relation type not given)
Sucrose/Maltose/alpha,alpha-Trehalose is linked to RradSPS_1770 [msmX] (relation type not given)
Oligopeptide is linked to the complex of RradSPS_0771 [oppF] + RradSPS_0770 [oppD] + RradSPS_0769 [oppC] + RradSPS_0768 [oppB] + RradSPS_0767 [oppA] (relation type not given)
alpha,alpha-Trehalose/Maltose is linked to the complex of RradSPS_1767 [thuG] + RradSPS_1768 [thuF] + RradSPS_1769 [thuE] group (RradSPS_1769 [thuE], RradSPS_1979 [thuE], RradSPS_2306 [thuE], RradSPS_2677 [thuE]) (relation type not given)
Cellobiose is linked to RradSPS_1770 [msmX] (relation type not given)
alpha-1,5-L-Arabinobiose/alpha-1,5-L-Arabinotriose/alpha-1,5-L-Arabinotetraose is linked to RradSPS_1770 [msmX] (relation type not given)
Chitobiose is linked to RradSPS_1770 [msmX] (relation type not given)
D-Glucose/D-Mannose is linked to RradSPS_1770 [msmX] (relation type not given)
Adenosine/Inosine/Uridine is linked to the complex of RradSPS_0112 [bmpA] + RradSPS_0109 [nupC] + RradSPS_0111 [nupA] + RradSPS_0110 [nupB] (relation type not given)
Zinc cation/Manganese/Fe2+ is linked to the complex of RradSPS_2224 [troB] + RradSPS_2222 [troD] + RradSPS_2223 [troC] + RradSPS_2225 [troA] (relation type not given)
AI-2/D-Ribose/D-Xylose is linked to RradSPS_2461 [rbsA] (relation type not given)
Cobalt ion is linked to the complex of RradSPS_2645 [cbiQ] + RradSPS_2644 [cbiM] + RradSPS_2646 [cbiO] (relation type not given)
Nickel is linked to the complex of RradSPS_2645 [cbiQ] + RradSPS_2644 [cbiM] + RradSPS_2646 [cbiO] (relation type not given)
Biotin is linked to RradSPS_2318 [bioY] (relation type not given)
Biotin is linked to the complex of RradSPS_1911 [ecfT]/RradSPS_2953 [ecfT] + RradSPS_1913 [ecfA1] + RradSPS_2318 [bioY] + RradSPS_1912 [ecfA2] (relation type not given)

Genes:
RradSPS_2434: ABC-type nitrate/sulfonate/bicarbonate transport systems periplasmic component [K15598]
RradSPS_2435: ABC-type nitrate/sulfonate/bicarbonate transport system permease component [K15599]
RradSPS_3065: modA: molybdate ABC transporter, periplasmic molybdate-binding protein [K02020]
RradSPS_3066: NifC-like ABC-type porter [K02018]
RradSPS_1165: Bacterial extracellular solute-binding protein [K02012]
RradSPS_1164: ABC-type Fe3+ transport system permease component [K02011]
RradSPS_1163: ABC-type spermidine/putrescine transport systems ATPase component [K02010; EC 7.2.2.7]
RradSPS_0041: ABC-type proline/glycine betaine transport systems periplasmic component [K02002]
RradSPS_0042: ABC-type proline/glycine betaine transport systems periplasmic component [K02002]
RradSPS_0043: ABC-type proline/glycine betaine transport systems periplasmic component [K02002]
RradSPS_0645: ABC-type proline/glycine betaine transport systems periplasmic component [K02002]
RradSPS_0646: Substrate binding domain of ABC-type glycine betaine transport system [K02002]
RradSPS_0044: ABC-type proline/glycine betaine transport system permease component [K02001]
RradSPS_0045: proV: glycine betaine/L-proline transport ATP binding subunit [K02000; EC 7.6.2.9]
RradSPS_0893: Periplasmic glycine betaine/choline-binding (lipo)protein of an ABC-type transport system (osmoprotectant binding protein) [K05845]
RradSPS_2076: Periplasmic glycine betaine/choline-binding (lipo)protein of an ABC-type transport system (osmoprotectant binding protein) [K05845]
RradSPS_0894: ABC-type proline/glycine betaine transport systems permease component [K05846]
RradSPS_0895: ABC-type proline/glycine betaine transport systems permease component [K05846]
RradSPS_2077: ABC-type proline/glycine betaine transport systems permease component [K05846]
RradSPS_2079: ABC-type proline/glycine betaine transport systems permease component [K05846]
RradSPS_0896: proV: glycine betaine/L-proline transport ATP binding subunit [K05847; EC 7.6.2.9]
RradSPS_2078: proV: glycine betaine/L-proline transport ATP binding subunit [K05847; EC 7.6.2.9]
RradSPS_1770: ABC-type sugar transport systems ATPase component [K10112; EC 7.5.2.-]
RradSPS_1769: Bacterial extracellular solute-binding protein [K10236]
RradSPS_1979: ABC-type sugar transport system periplasmic component [K10236]
RradSPS_2306: Bacterial extracellular solute-binding protein [K10236]
RradSPS_2677: Bacterial extracellular solute-binding protein [K10236]
RradSPS_1768: ABC-type sugar transport systems permease component [K10237]
RradSPS_1767: ABC-type sugar transport system permease component [K10238]
RradSPS_0112: putative ABC-type transport system periplasmic component/surface lipoprotein [K07335]
RradSPS_0110: ABC-type uncharacterized transport system permease component [K23535]
RradSPS_0109: putative ABC-type transport system permease component [K23536]
RradSPS_0111: ABC-type uncharacterized transport systems ATPase component [K23537]
RradSPS_2461: ABC-type sugar transport system ATPase component [K10441; EC 7.5.2.7]
RradSPS_0701: Phosphate ABC transporter, phosphate-binding protein PstS [K02040]
RradSPS_0702: phosphate ABC transporter, permease protein PstC [K02037]
RradSPS_0703: Phosphate ABC transporter, permease protein PstA [K02038]
RradSPS_0704: Phosphate ABC transporter, ATP-binding protein [K02036; EC 7.3.2.1]
RradSPS_1020: Phosphate/phosphite/phosphonate ABC transporter, periplasmic binding protein [K02044]
RradSPS_1018: PhnE: phosphonate ABC transporter, permease protein PhnE [K02042]
RradSPS_1019: ABC-type phosphate/phosphonate transport system ATPase component [K02041; EC 7.3.2.2]
RradSPS_1812: ABC-type branched-chain amino acid transport systems periplasmic component [K01999]
RradSPS_1811: Branched-chain amino acid ABC-type transport system permease component [K01997]
RradSPS_1810: ABC-type branched-chain amino acid transport system permease component [K01998]
RradSPS_1809: ABC-type branched-chain amino acid transport systems ATPase component [K01995]
RradSPS_1678: ABC-type branched-chain amino acid transport systems ATPase component [K01996]
RradSPS_1808: ABC-type branched-chain amino acid transport systems ATPase component [K01996]
RradSPS_0767: ABC-type oligopeptide transport system periplasmic component [K15580]
RradSPS_0768: ABC-type dipeptide/oligopeptide/nickel transport systems permease component [K15581]
RradSPS_0769: ABC-type dipeptide/oligopeptide/nickel transport systems permease component [K15582]
RradSPS_0770: oligopeptide/dipeptide ABC transporter, ATP-binding protein, C-terminal domain [K15583]
RradSPS_0771: oligopeptide/dipeptide ABC transporter, ATP-binding protein, C-terminal domain [K10823]
RradSPS_2225: ABC-type metal ion transport system periplasmic component/surface adhesin [K11707]
RradSPS_2223: ABC-type Mn2+/Zn2+ transport systems permease component [K11708]
RradSPS_2222: ABC-type Mn2+/Zn2+ transport systems permease component [K11709]
RradSPS_2224: ABC-type Mn/Zn transport systems ATPase component [K11710; EC 7.2.2.5]
RradSPS_2644: ABC-type Co2+ transport system permease component [K02007]
RradSPS_2645: cobalt ABC transporter, permease protein CbiQ [K02008]
RradSPS_2646: ABC-type cobalt transport system ATPase component [K02006]
RradSPS_2643: Carboxypeptidase regulatory-like domain [K16915]
RradSPS_2318: hypothetical protein [K03523]
RradSPS_1911: ABC-type cobalt transport system permease component CbiQ-related transporter [K16785]
RradSPS_2953: Cobalt transport protein [K16785]
RradSPS_1913: ABC-type cobalt transport system ATPase component [K16786; EC 7.-.-.-]
RradSPS_1912: ABC-type cobalt transport system ATPase component [K16787; EC 7.-.-.-]
RradSPS_1108: ABC-2 type transporter [K09694]
RradSPS_1109: ABC-type multidrug transport system ATPase component [K09695]
RradSPS_1557: Cell division protein [K09811]
RradSPS_1558: FtsE: cell division ATP-binding protein FtsE [K09812]
RradSPS_1350: CydC: thiol reductant ABC exporter, CydC subunit [K16012]
RradSPS_3069: CydC: thiol reductant ABC exporter, CydC subunit [K16012]
RradSPS_1349: CydD: thiol reductant ABC exporter, CydD subunit [K16013]
RradSPS_3070: CydD: thiol reductant ABC exporter, CydD subunit [K16013]
